Menaquinone biosynthesis in Moheibacter lacus

Class: Quinol/quinone metabolism. Proteins placed by automatic annotation (unreviewed entries).

Sub-pathway: menaquinol from 1,4-dihydroxy-2-naphthoate
Step 1 of 2: 1,4-dihydroxy-2-naphthoate polyprenyltransferase (EC 2.5.1.74). Genes: menA (HU137_02315, A0A838ZFV2)
  an all-trans-polyprenyl diphosphate + 1,4-dihydroxy-2-naphthoate + H(+) = a 2-demethylmenaquinol + CO2 + diphosphate [RHEA:26478]
Step 2 of 2: demethylmenaquinone methyltransferase (EC 2.1.1.163). Genes: ubiE (HU137_06495, A0A838ZNB6)
  a 2-demethylmenaquinol + S-adenosyl-L-methionine = a menaquinol + S-adenosyl-L-homocysteine + H(+) [RHEA:42640]

Not placed at a step:
Member: 2-succinyl-5-enolpyruvyl-6-hydroxy-3-cyclohexene-1-carboxylic-acid synthase (EC 2.2.1.9). Genes: menD (HU137_01320, A0A838ZNV2)
  isochorismate + 2-oxoglutarate + H(+) = 5-enolpyruvoyl-6-hydroxy-2-succinyl-cyclohex-3-ene-1-carboxylate + CO2 [RHEA:25593]
Member: 1,4-dihydroxy-2-naphthoyl-CoA synthase (EC 4.1.3.36). Genes: menB (HU137_02290, A0A838ZM03)
  2-succinylbenzoyl-CoA + H(+) = 1,4-dihydroxy-2-naphthoyl-CoA + H2O [RHEA:26562]
